One subsystem of EMBL GEMs Granulicella tundricola MP5ACTX9, a genome-scale metabolic model of Granulicella tundricola MP5ACTX9: 3 reactions and 5 genes.
The model file names no subsystems; reactions are grouped by the subsystem or pathway that their identifiers have in BiGG, VMH, KEGG or MetaCyc, so a group may be only a fragment of its pathway.

1. Glycerol-3-phosphate dehydrogenase (FAD), EC 1.1.99.5
   FAD + Glycerol 3-phosphate => Dihydroxyacetone phosphate + FADH2  (cytosol)
   Genes: WP_013580031.1

2. Inositol 2-dehydrogenase, EC 1.1.1.18
   Myo-Inositol + NAD+ => H+ + NADH + 2-Inosose  (cytosol)
   Genes: WP_013579601.1 or WP_013582108.1

3. 3-oxoacid CoA-transferase (Succinyl-CoA: acetoacetate), EC 2.8.3.5
   Acetoacetate + Succinyl-CoA => Acetoacetyl-CoA + Succinate  (cytosol)
   Genes: WP_013581545.1 or WP_013581546.1 or (WP_013581545.1 and WP_013581546.1)

Genes: WP_013580031.1, WP_013579601.1, WP_013582108.1, WP_013581545.1, WP_013581546.1

Subsystem: Central Metabolism